Acinetobacter sp. AOR07_HL
==========================

Carbohydrate-active enzymes of this genome, by CAZy family (locus or protein name [GenBank protein]).
Taxonomy ID: 2919376
Lineage: cellular organisms; Bacteria; Pseudomonadati; Pseudomonadota; Gammaproteobacteria; Moraxellales; Moraxellaceae; Acinetobacter; unclassified Acinetobacter
Glycoside Hydrolases (GH) in 17 proteins; GlycosylTransferases (GT) in 20 proteins; Carbohydrate Esterases (CE) in 3 proteins; Carbohydrate-Binding Modules (CBM) in 6 proteins

GH3 (1): MKL45_02460 (NagZ) [WAX41858.1]
GH23 (5): MKL45_13960 [WAX40648.1]; MKL45_13975 [WAX40651.1]; MKL45_15605 [WAX40939.1]; MKL45_06555 [WAX42609.1]; MKL45_00880 [WAX41565.1]
GH23+CBM50+CBM50+CBM50+CBM50+CBM50+CBM50+CBM50+CBM50 (1): MKL45_05250 [WAX42364.1]
GH24 (1): MKL45_18590 [WAX43249.1]
GH25 (1): MKL45_00930 [WAX41574.1]
GH103 (2): MKL45_12305 (MltB) [WAX40339.1]; MKL45_18045 [WAX41386.1]
GH108 (3): MKL45_06305 [WAX42560.1]; MKL45_06595 [WAX42617.1]; MKL45_06005 [WAX42507.1]
GHnc (2): MKL45_13285 (MltG) [WAX40524.1]; MKL45_12310 [WAX40340.1]
GT2 (7): MKL45_11830 [WAX40257.1]; MKL45_13585 [WAX40581.1]; MKL45_15190 [WAX40870.1]; MKL45_00325 [WAX41465.1]; MKL45_11400 (PgaC) [WAX40177.1]; MKL45_13075 [WAX40485.1]; MKL45_04625 (PgaC) [WAX42248.1]
GT4 (4): MKL45_02470 [WAX43112.1]; MKL45_02145 [WAX41797.1]; MKL45_15220 [WAX40876.1]; MKL45_00320 [WAX41464.1]
GT19 (1): MKL45_08715 (LpxB) [WAX43008.1]
GT20 (1): MKL45_03915 [WAX42120.1]
GT28 (1): MKL45_17260 (MurG) [WAX41239.1]
GT30 (1): MKL45_17140 [WAX41215.1]
GT51 (3): MKL45_16505 (PonA) [WAX41102.1]; MKL45_04900 (MtgA) [WAX42298.1]; MKL45_12130 (MrcB) [WAX40308.1]
GT119 (2): MKL45_12300 (RodA) [WAX40338.1]; MKL45_01215 (FtsW) [WAX41628.1]
CE4 (1): MKL45_17340 (PuuE) [WAX41255.1]
CE4+GH153 (1): MKL45_04620 (PgaB) [WAX42247.1]
CE11 (1): MKL45_17230 (LpxC) [WAX41233.1]
CBM50 (5): MKL45_12790 [WAX40428.1]; MKL45_04000 (LysM) [WAX42137.1]; MKL45_00810 [WAX41557.1]; MKL45_18705 [WAX43272.1]; MKL45_17435 [WAX41273.1]